Phosphatidylglycerol biosynthesis in Legionella longbeachae NSW150

Class: Phospholipid metabolism. Proteins placed by automatic annotation (unreviewed entries).

Sub-pathway: phosphatidylglycerol from CDP-diacylglycerol
Step 2 of 2: phosphatidylglycerophosphatase (EC 3.1.3.27). Genes: pgpA (LLO_0828, D3HQK3)
  a 1,2-diacyl-sn-glycero-3-phospho-(1'-sn-glycero-3'-phosphate) + H2O = a 1,2-diacyl-sn-glycero-3-phospho-(1'-sn-glycerol) + phosphate [RHEA:33751]
